Pathway: Virion - Adenovirus - Salvelinus sp. IW2-2015 (Arctic char)
KEGG pathway salp03267
Organism: Salvelinus sp. IW2-2015 (Arctic char) (Eukaryotes > Animals > Fishes > other Teleostei)
Derived from the reference map by orthology, which does not show that the pathway is active here.
Class: Genetic Information Processing > Information processing in viruses

Genes:
- 111950309: coxsackievirus and adenovirus receptor [K06788]
- 111957371: coxsackievirus and adenovirus receptor [K06788]
- 111959862: butyrophilin-like protein 10 [K05412]
- 111960793: T-lymphocyte activation antigen CD80-like [K05412]
- vsig8a (111961091): coxsackievirus and adenovirus receptor [K06788]
- 111973750: coxsackievirus and adenovirus receptor [K06788]
- 111980432: coxsackievirus and adenovirus receptor [K06788]
- 112074365: T-lymphocyte activation antigen CD80-like isoform X1 [K05412]
